Galactose metabolism - Streptomyces broussonetiae
KEGG pathway sbro00052
Organism: Streptomyces broussonetiae (Prokaryotes > Bacteria > Actinomycetota > Streptomyces)
Projected from a reference pathway through KEGG orthologs, so not all of it need apply to this organism.
Class: Metabolism > Carbohydrate metabolism

Galactose degradation, Leloir pathway, galactose => alpha-D-glucose-1P (module M00632, complete in this genome)
1. D-Galactose <=> alpha-D-Galactose (R10619, EC 5.1.3.3). Catalysed by aldose 1-epimerase: GQF42_23905, GQF42_14955, GQF42_15035.
2. alpha-D-Galactose => alpha-D-Galactose 1-phosphate. ATP + alpha-D-Galactose <=> ADP + alpha-D-Galactose 1-phosphate (R01092, EC 2.7.1.6). Catalysed by galactokinase: galK (GQF42_19445).
3. alpha-D-Galactose 1-phosphate + UDP-glucose <=> UDP-alpha-D-galactose + D-Glucose 1-phosphate. UDP-glucose + alpha-D-Galactose 1-phosphate <=> D-Glucose 1-phosphate + UDP-alpha-D-galactose (R00955, EC 2.7.7.12). Catalysed by UDPglucose--hexose-1-phosphate uridylyltransferase: galT (GQF42_19455).
4. UDP-alpha-D-galactose <=> UDP-glucose. UDP-glucose <=> UDP-alpha-D-galactose (R00291, EC 5.1.3.2). Catalysed by UDP-glucose 4-epimerase: GQF42_25075, galE (GQF42_37570), galE (GQF42_18580), galE (GQF42_19450).

Further reactions
- D-Galactonate => 2-Dehydro-3-deoxy-D-galactonate. D-Galactonate <=> 2-Dehydro-3-deoxy-D-galactonate + H2O (R03033, EC 4.2.1.6). Catalysed by galactonate dehydratase: dgoD (GQF42_41730), GQF42_15005.
- D-Tagatose 6-phosphate <=> D-Tagatose 1,6-bisphosphate. D-Tagatose 6-phosphate + ATP <=> D-Tagatose 1,6-bisphosphate + ADP (R03236, EC 2.7.1.11). Catalysed by ATP-dependent phosphofructokinase / diphosphate-dependent phosphofructokinase: GQF42_29660, GQF42_08520, GQF42_13580.
- Lactose => alpha-D-Glucose + D-Galactose. Lactose + H2O <=> alpha-D-Glucose + D-Galactose (R01678, EC 3.2.1.23). Catalysed by beta-galactosidase: GQF42_33145, GQF42_39325.
- alpha-D-Glucose <=> alpha-D-Glucose 6-phosphate. ATP + alpha-D-Glucose <=> ADP + alpha-D-Glucose 6-phosphate (R01786, EC 2.7.1.2). Catalysed by glucokinase: GQF42_20970, GQF42_33675, GQF42_07035, GQF42_13625.
- Galactan => D-Galactose. Galactan + H2O <=> D-Galactose + Galactan (R01105, EC 3.2.1.23). Catalysed by beta-galactosidase: GQF42_33145, GQF42_39325; beta-galactosidase: GQF42_13015.
- alpha-D-Galactosyl-(1->3)-1D-myo-inositol <=> D-Galactose + myo-Inositol. alpha-D-Galactosyl-(1->3)-1D-myo-inositol + H2O <=> myo-Inositol + D-Galactose (R01194, EC 3.2.1.22). Catalysed by alpha-galactosidase: GQF42_37680, GQF42_41775, GQF42_43745, GQF42_07030.
- Raffinose => Sucrose. Raffinose + H2O <=> D-Galactose + Sucrose (R01103, EC 3.2.1.22). Catalysed by alpha-galactosidase: GQF42_37680, GQF42_41775, GQF42_43745, GQF42_07030.
- Sucrose => D-Glucose + D-Fructose. Sucrose + H2O <=> D-Fructose + D-Glucose (R00801, EC 3.2.1.20, 3.2.1.26). Catalysed by alpha-glucosidase: GQF42_23480, GQF42_36950, GQF42_09510, GQF42_12530, GQF42_14145; beta-fructofuranosidase: GQF42_43010.
- Raffinose => Melibiose. Raffinose + H2O <=> Melibiose + D-Fructose (R02410, EC 3.2.1.26). Catalysed by beta-fructofuranosidase: GQF42_43010.
- Melibiose => D-Galactose + D-Glucose. Melibiose + H2O <=> D-Galactose + D-Glucose (R01101, EC 3.2.1.22). Catalysed by alpha-galactosidase: GQF42_37680, GQF42_41775, GQF42_43745, GQF42_07030.
- Stachyose => D-Galactose + Raffinose. Stachyose + H2O <=> Raffinose + D-Galactose (R03634, EC 3.2.1.22). Catalysed by alpha-galactosidase: GQF42_37680, GQF42_41775, GQF42_43745, GQF42_07030.
- Stachyose => D-Gal alpha 1->6D-Gal alpha 1->6D-Glucose. Stachyose + H2O <=> D-Gal alpha 1->6D-Gal alpha 1->6D-Glucose + D-Fructose (R03635, EC 3.2.1.26). Catalysed by beta-fructofuranosidase: GQF42_43010.
- D-Gal alpha 1->6D-Gal alpha 1->6D-Glucose => Melibiose + D-Galactose. D-Gal alpha 1->6D-Gal alpha 1->6D-Glucose + H2O <=> D-Galactose + Melibiose (R05549, EC 3.2.1.22). Catalysed by alpha-galactosidase: GQF42_37680, GQF42_41775, GQF42_43745, GQF42_07030.
- D-Glucose 1-phosphate <=> UDP-glucose. UTP + D-Glucose 1-phosphate <=> Diphosphate + UDP-glucose (R00289, EC 2.7.7.9). Catalysed by UTP--glucose-1-phosphate uridylyltransferase: galU (GQF42_19700), galU (GQF42_09120).
- D-Glucose 1-phosphate <=> alpha-D-Glucose 6-phosphate (R00959, EC 5.4.2.2). Catalysed by phosphoglucomutase: GQF42_05240.
- 3-beta-D-Galactosyl-sn-glycerol <=> Glycerol + D-Galactose. 3-beta-D-Galactosyl-sn-glycerol + H2O <=> D-Galactose + Glycerol (R01104, EC 3.2.1.22). Catalysed by alpha-galactosidase: GQF42_37680, GQF42_41775, GQF42_43745, GQF42_07030.
- Epimelibiose <=> D-Mannose + D-Galactose. Epimelibiose + H2O <=> D-Mannose + D-Galactose (R01329, EC 3.2.1.22). Catalysed by alpha-galactosidase: GQF42_37680, GQF42_41775, GQF42_43745, GQF42_07030.
- Melibiitol <=> D-Sorbitol + D-Galactose. Melibiitol + H2O <=> D-Sorbitol + D-Galactose (R02926, EC 3.2.1.22). Catalysed by alpha-galactosidase: GQF42_37680, GQF42_41775, GQF42_43745, GQF42_07030.

Compounds on the reference map, across all species
UDP-glucose; D-Glucose; UDP-alpha-D-galactose; D-Fructose 6-phosphate; Sucrose; D-Fructose; D-Glucose 1-phosphate; Glycerone phosphate; Glycerol; D-Glyceraldehyde 3-phosphate; D-Galactose; myo-Inositol; D-Mannose; Lactose; alpha-D-Glucose; alpha-D-Galactose 1-phosphate; Raffinose; D-Glyceraldehyde; alpha-D-Glucose 6-phosphate; D-Sorbitol; D-Tagatose; D-Galactonate; alpha-D-Galactose; D-Tagatose 6-phosphate; D-Galactose 6-phosphate; N-Acetyl-D-galactosamine; 2-Dehydro-3-deoxy-D-galactonate; alpha-D-Galactosyl-(1->3)-1D-myo-inositol; 2-Dehydro-3-deoxy-6-phospho-D-galactonate; Stachyose; Galactitol; D-Galactosamine; D-Galactono-1,5-lactone; D-Galactono-1,4-lactone; UDP-alpha-D-galactofuranose; D-Tagatose 1,6-bisphosphate; Lactose 6'-phosphate; Melibiitol; Epimelibiose; 3-beta-D-Galactosyl-sn-glycerol; Melibiose; D-Gal alpha 1->6D-Gal alpha 1->6D-Glucose; Galactan; Galactitol 1-phosphate; N-Acetyl-D-galactosamine 6-phosphate; D-Galactosamine 6-phosphate

Modules complete in this genome
- Galactose degradation, Leloir pathway, galactose => alpha-D-glucose-1P (M00632)
- UDP-Gal biosynthesis, Gal => UDP-Gal (M00554)

Related pathways
- Glycolysis / Gluconeogenesis; Pentose phosphate pathway; Pentose and glucuronate interconversions; Fructose and mannose metabolism; Amino sugar and nucleotide sugar metabolism
